A KEGG organism pathway
Organism: Bacteroidetes bacterium (Prokaryotes > Bacteria > Bacteroidota > unclassified Bacteroidetes)
Derived from the reference map by orthology, which does not show that the pathway is active here.

Reactions
  Chloroacetaldehyde => Chloroacetic acid. Chloroacetaldehyde + NAD+ + H2O <=> Chloroacetic acid + NADH + H+ (R05286, EC 1.2.1.3). Catalysed by aldehyde dehydrogenase (NAD+): AEM51_01545.
  trans-3-Chloroallyl aldehyde => trans-3-Chloroacrylic acid. trans-3-Chloroallyl aldehyde + H2O <=> trans-3-Chloroacrylic acid + 2 H+ (R05237, EC 1.2.1.3). Catalysed by aldehyde dehydrogenase (NAD+): AEM51_01545.
  cis-3-Chloroallyl aldehyde => cis-3-Chloroacrylic acid. cis-3-Chloroallyl aldehyde + H2O <=> cis-3-Chloroacrylic acid + 2 H+ (R05238, EC 1.2.1.3). Catalysed by aldehyde dehydrogenase (NAD+): AEM51_01545.

The pathway described above: Chloroalkane and chloroalkene degradation - Bacteroidetes bacterium
KEGG pathway bbau00625
Class: Metabolism > Xenobiotics biodegradation and metabolism
